Solute transport > channels > anion channel (QUAC/ALMT)
Phyllostachys edulis, MapMan bin assignment (PLAZA 5.0)

Identifier: 24.3.11
Parent bin: Solute transport > channels

Genes assigned to this bin (18):
- PH02Gene03316
- PH02Gene01509
- PH02Gene08118
- PH02Gene00558
- PH02Gene34604
- PH02Gene01889
- PH02Gene32771
- PH02Gene39908
- PH02Gene20877
- PH02Gene42059
- PH02Gene39708
- PH02Gene28162
- PH02Gene01508
- PH02Gene05309
- PH02Gene35054
- PH02Gene03315
- PH02Gene33945
- PH02Gene07666
